EMBL GEMs Caloranaerobacter ferrireducens DY22619: Energy Metabolism
Organism: Caloranaerobacter ferrireducens DY22619
4 reactions and 4 genes.
The model file names no subsystems; reactions are grouped by the subsystem or pathway that their identifiers have in BiGG, VMH, KEGG or MetaCyc, so a group may be only a fragment of its pathway.

1. Quinon:iron(III) oxidoreductase
   2 Fe3+ [extracellular space] + Ubiquinol [cytosol] => 2 Fe2+ [extracellular space] + 2 H+ [extracellular space] + Ubiquinone [cytosol]

2. NADH dehydrogenase
   3 H+ [cytosol] + Nicotinamide adenine dinucleotide - reduced [cytosol] + Ubiquinone [cytosol] => Nicotinamide adenine dinucleotide [cytosol] + 2 H+ [extracellular space] + Ubiquinol [cytosol]
   Genes: WP_069650969.1 or WP_069651112.1 or WP_069651113.1 or WP_083238710.1

3. Ferredoxin NADH linked hydrogenase
   3 H+ + Nicotinamide adenine dinucleotide - reduced + Ferredoxin (reduced form 4:2) => 2 H2 + Nicotinamide adenine dinucleotide + Ferredoxin (oxidized form 4:2)  (cytosol)
   Genes: WP_069651112.1 and WP_069651113.1 and WP_083238710.1

4. Ferredoxin NADPH linked hydrogenase
   2 H2 + Nicotinamide adenine dinucleotide phosphate + Ferredoxin (oxidized form 4:2) <=> 3 H+ + Nicotinamide adenine dinucleotide phosphate - reduced + Ferredoxin (reduced form 4:2)  (cytosol)
   Genes: WP_069651112.1 and WP_069651113.1 and WP_083238710.1

Genes: WP_069651112.1, WP_069651113.1, WP_083238710.1, WP_069650969.1